A KEGG organism pathway
Organism: Francisella adeliensis (Prokaryotes > Bacteria > other Gammaproteobacteria > Francisella)
Projected from a reference pathway through KEGG orthologs, so not all of it need apply to this organism.

[Reactions]
1-Acyl-sn-glycerol 3-phosphate => Phosphatidate. Phosphatidate + CoA <=> 1-Acyl-sn-glycerol 3-phosphate + Acyl-CoA (R02241, EC 2.3.1.51). Catalysed by 1-acyl-sn-glycerol-3-phosphate acyltransferase: CDH04_09605, CDH04_09610.
Glycerol => sn-Glycerol 3-phosphate. ATP + Glycerol <=> ADP + sn-Glycerol 3-phosphate (R00847, EC 2.7.1.30). Catalysed by glycerol kinase: glpK (CDH04_01895).
Acyl phosphate + sn-Glycerol 3-phosphate => 1-Acyl-sn-glycerol 3-phosphate. Acyl phosphate + sn-Glycerol 3-phosphate <=> 1-Acyl-sn-glycerol 3-phosphate + Orthophosphate (R12241, EC 2.3.1.275). Catalysed by acyl phosphate:glycerol-3-phosphate acyltransferase: plsY (CDH04_06400).
D-Glyceraldehyde <=> D-Glycerate. D-Glyceraldehyde + NAD+ + H2O <=> D-Glycerate + NADH + H+ (R01752, EC 1.2.1.3). Catalysed by aldehyde dehydrogenase (NAD+): CDH04_09380.
D-Glycerate => 2-Phospho-D-glycerate. D-Glycerate + ATP <=> 2-Phospho-D-glycerate + ADP (R08572, EC 2.7.1.165). Catalysed by glycerate 2-kinase: CDH04_04170.
Acyl-[acyl-carrier protein] => Acyl phosphate. Acyl-[acyl-carrier protein] + Orthophosphate <=> Acyl phosphate + Acyl-carrier protein (R12240, EC 2.3.1.274). Catalysed by phosphate acyltransferase: CDH04_07670.

The pathway described above: Glycerolipid metabolism - Francisella adeliensis
KEGG pathway fad00561
Class: Metabolism > Lipid metabolism
